Central Metabolism in Ruegeria halocynthiae MOLA R1 13b
Subsystem of EMBL GEMs Ruegeria halocynthiae MOLA R1 13b, a genome-scale metabolic model of Ruegeria halocynthiae MOLA R1 13b. It holds 5 reactions and 7 genes.
The model file names no subsystems; reactions are grouped by the subsystem or pathway that their identifiers have in BiGG, VMH, KEGG or MetaCyc, so a group may be only a fragment of its pathway.

1. Glycerol-3-phosphate dehydrogenase (FAD) (G3PD), EC 1.1.99.5
   FAD + Glycerol 3-phosphate => Dihydroxyacetone phosphate + FADH2  (cytosol)
   Genes: WP_037307292.1

2. Gamma-hydroxybutyrate dehydrogenase (NADPH) (GHBDHy), EC 1.1.1.-, 1.1.1.
   H+ + NADPH + Succinic semialdehyde <=> Gamma-hydroxybutyrate + NADP+  (cytosol)
   Genes: WP_037310288.1

3. Inositol 2-dehydrogenase (INS2D), EC 1.1.1.18
   Myo-Inositol + NAD+ => H+ + NADH + 2-Inosose  (cytosol)
   Genes: WP_037308339.1 or WP_037317099.1

4. 3-oxoacid CoA-transferase (Succinyl-CoA: acetoacetate) (OCOAT1), EC 2.8.3.5
   Acetoacetate + Succinyl-CoA => Acetoacetyl-CoA + Succinate  (cytosol)
   Genes: WP_037310694.1 or WP_037311961.1 or (WP_037310694.1 and WP_037311961.1)

5. Pyruvate,phosphate dikinase. (PPDK), EC 2.7.9.1
   ATP + Phosphate + Pyruvate => AMP + H+ + Phosphoenolpyruvate + Diphosphate  (cytosol)
   Genes: WP_037309341.1